Organism: Streptomyces paromomycinus. Proteins placed by automatic annotation (unreviewed entries).

Sub-pathway: phenylpyruvate from prephenate
Step 1 of 1: prephenate dehydratase (EC 4.2.1.51). Genes: GKJPGBOP_04011 (A0A401W4X5)
  prephenate + H(+) = 3-phenylpyruvate + CO2 + H2O [RHEA:21648]

Pathway: L-phenylalanine biosynthesis (amino-acid biosynthesis) in Streptomyces paromomycinus.
